Translesion synthesis by Y family DNA polymerases bypasses lesions on DNA template

Organism: Caenorhabditis elegans
Source: Reactome R-CEL-110313; GO: translesion synthesis (GO:0019985)

Inferred computationally, by protein orthology, from the curated human pathway; names of forms and residue numbers follow that pathway's proteins.

References, PMID: 24716551, 10583946, 10856253

Part of: DNA Damage Bypass
Contains the pathways:
- Translesion synthesis by REV1
- Translesion synthesis by POLK
- Translesion Synthesis by POLH
- Termination of translesion DNA synthesis

Genes (sub-pathways included) (25): F44B9.8, F52C6.3, R04F11.3, cdc-48.2, dvc-1, npl-4.2, pcn-1, pold-1, pold-2, pole-1, pole-2, pole-3, pole-4, polh-1, polk-1, rev-1, rev-3, rfc-1, rfc-2, rfc-3, rfc-4, rpa-2, ubq-1, ubq-2, ufd-1